A KEGG organism pathway
Organism: Grus americana (Whooping crane) (Eukaryotes > Animals > Birds > other Neoaves)
Derived from the reference map by orthology, which does not show that the pathway is active here.
Only part of this genome's gene assignments is listed here.

[Genes]
POLR1A (129205902): DNA-directed RNA polymerase I subunit RPA1 [K02999; EC 2.7.7.6]
POLR1B (129204370): DNA-directed RNA polymerase I subunit RPA2 [K03002; EC 2.7.7.6]
POLR1F (129203686): DNA-directed RNA polymerase I subunit RPA43 [K03004]
POLR1E (129199132): DNA-directed RNA polymerase I subunit RPA49 [K03005]
POLR2A (129197926): DNA-directed RNA polymerase II subunit RPB1 [K03006; EC 2.7.7.6]
129215264: DNA-directed RNA polymerase II subunit RPB11 [K03008]
POLR2K (129203564): DNA-directed RNA polymerases I, II, and III subunit RPABC4 [K03009]
POLR2B (129205745): DNA-directed RNA polymerase II subunit RPB2 [K03010; EC 2.7.7.6]
POLR2C (129212344): DNA-directed RNA polymerase II subunit RPB3 [K03011]
POLR2D (129209888): DNA-directed RNA polymerase II subunit RPB4 [K03012]
POLR2E (129197445): DNA-directed RNA polymerases I, II, and III subunit RPABC1 [K03013]
POLR2F (129209091): DNA-directed RNA polymerases I, II, and III subunit RPABC2 [K03014]
POLR2H (129209934): DNA-directed RNA polymerases I, II, and III subunit RPABC3 [K03016]
POLR3A (129208734): DNA-directed RNA polymerase III subunit RPC1 [K03018; EC 2.7.7.6]
POLR3K (129213415): DNA-directed RNA polymerase III subunit RPC11 [K03019]
POLR1D (129212006): DNA-directed RNA polymerases I and III subunit RPAC2 [K03020]
POLR3B (129199191): DNA-directed RNA polymerase III subunit RPC2 [K03021; EC 2.7.7.6]
POLR3H (129201815): DNA-directed RNA polymerase III subunit RPC8 [K03022]
POLR3GL (129197718): DNA-directed RNA polymerase III subunit RPC7 [K03024]
POLR3G (129199055): DNA-directed RNA polymerase III subunit RPC7 [K03024]
POLR3F (129205300): DNA-directed RNA polymerase III subunit RPC6 [K03025]
POLR1C (129205024): DNA-directed RNA polymerases I and III subunit RPAC1 [K03027]
POLR3E (129213181): DNA-directed RNA polymerase III subunit RPC5 [K14721]

This pathway is RNA polymerase - Grus americana (Whooping crane).
KEGG pathway game03020
Class: Genetic Information Processing > Transcription
